CDP-diacylglycerol biosynthesis in Tepidibacillus fermentans

Class: Phospholipid metabolism. Proteins placed by automatic annotation (unreviewed entries).

Sub-pathway: CDP-diacylglycerol from sn-glycerol 3-phosphate
Step 3 of 3: phosphatidate cytidylyltransferase (EC 2.7.7.41). Genes: EDD72_10758 (A0A4R3KHN0)
  a 1,2-diacyl-sn-glycero-3-phosphate + CTP + H(+) = a CDP-1,2-diacyl-sn-glycerol + diphosphate [RHEA:16229]
